# MAPK signaling pathway - plant - Vitis riparia (riverbank grape)
KEGG pathway vri04016
Organism: Vitis riparia (riverbank grape) (Eukaryotes > Plants > Eudicots > Grape family)
Derived from the reference map by orthology, which does not show that the pathway is active here.
Class: Environmental Information Processing > Signal transduction

Mitogen-activated protein kinase (MAPK) cascades, the evolutionarily conserved signaling modules in all eukaryotes, serve in transducing extracellular signals to the nucleus or cytoplasm for appropriate cellular responses, including cell division, differentiation, programmed cell death, and adaption to various stresses. In plant, several cascades are triggered by different biotic and abiotic stress stimuli such as pathogen infection, wounding, low temperature, drought, osmotic shock, high salinity, and reactive oxygen species. MAPK pathways also play pivotal roles in processes such as hormonal and developmental signaling. Multiple functional pathways initiated from distinct receptors often share the same kinase components while maintaining their signaling specificity. In contrast to those of animals and fungi, all the plant MAPK genes that have been reported belong to extracellular signal-regulated kinase (ERK) subfamily.

Interactions and regulation (reference wiring, genes placed by orthology)
Key: -> activation, -| inhibition, => induced expression, =| repressed expression, --- binding, -+- dissociation, ..> indirect effect, -/- lost interaction, ... state change.
the complex of 117921890 [FLS2] group (117921890 [FLS2], 117923626 [FLS2], 117923627 [FLS2], 117926290 [FLS2]) + 117926715 [BAK1]/117926716 [BAK1] -> 117907475 [MEKK1]/117926342 [MEKK1]/117926587 [MEKK1] (indirect effect)
117907475 [MEKK1]/117926342 [MEKK1]/117926587 [MEKK1] -> 117924666 [MKK2] (phosphorylation)
117924666 [MKK2] -> 117920499 [MPK4]/117931691 [MPK4]/117932188 [MPK4] (phosphorylation)
117920499 [MPK4]/117931691 [MPK4]/117932188 [MPK4] -> 117906873 [MKS1]/117912829 [MKS1] (phosphorylation)
117906873 [MKS1]/117912829 [MKS1] -> 117916126 [WRKY33]/117920550 [WRKY33]
the complex of 117907475 [MEKK1]/117926342 [MEKK1]/117926587 [MEKK1] + 117921890 [FLS2] group + 117926715 [BAK1]/117926716 [BAK1] -> 117907475 [MEKK1]/117926342 [MEKK1]/117926587 [MEKK1] (indirect effect)
117922517 [MKK4_5] -> 117907475 [MEKK1]/117926342 [MEKK1]/117926587 [MEKK1]; 117916611 [MPK3]/117914887 [MPK6] (phosphorylation)
117916611 [MPK3]/117914887 [MPK6] -> 117907075 [VIP1]/117907127 [VIP1]; 117931832 [ACS1_2_6]/117932327 [ACS1_2_6] (phosphorylation)
117916611 [MPK3]/117914887 [MPK6] -> 117931632 [WRKY22]/117933374 [WRKY22]/117928980 [WRKY29] (indirect effect)
117907075 [VIP1]/117907127 [VIP1] => 117910832 [PR1] group (117910832 [PR1], 117910916 [PR1], 117911428 [PR1], 117911490 [PR1], 117911492 [PR1], 117911512 [PR1], 117911564 [PR1], 117911729 [PR1], 117911755 [PR1], 117911775 [PR1], 117911801 [PR1], 117911875 [PR1], 117917318 [PR1])
117927606 [OXI1] -> 117903978 [ndk]/117931186 [ndk]/117931569 [ndk]; 117916611 [MPK3]/117914887 [MPK6]; 117915463 [ANP1]/117931026 [ANP1] (indirect effect)
117915463 [ANP1]/117931026 [ANP1] -> 117922517 [MKK4_5] (phosphorylation)
117903978 [ndk]/117931186 [ndk]/117931569 [ndk] -> 117916611 [MPK3]/117914887 [MPK6] (phosphorylation)
117912212 [TMEM222]/117913401 [TMEM222] -> 117914504 [ETR] group (117914504 [ETR], 117916254 [ETR], 117918618 [ETR], 117930275 [ETR], 117933641 [ETR])
117914504 [ETR] group -> 117920326 [CTR1]/117928105 [CTR1]
117920326 [CTR1]/117928105 [CTR1] -| 117921128 [EIN2] (indirect effect)
117920326 [CTR1]/117928105 [CTR1] -| 117934387 [MKK9] (phosphorylation)
117934387 [MKK9] -> 117916611 [MPK3]/117914887 [MPK6] (phosphorylation)
117916611 [MPK3]/117914887 [MPK6] -> 117915589 [EIN3] group (117915589 [EIN3], 117915714 [EIN3], 117916893 [EIN3], 117917432 [EIN3], 117927921 [EIN3]) (phosphorylation)
117915589 [EIN3] group => 117914841 [ERF1] group (117914841 [ERF1], 117917741 [ERF1], 117919123 [ERF1], 117919227 [ERF1], 117919435 [ERF1], 117931116 [ERF1])
117914841 [ERF1] group => 117911907 [CHIB] group (117911907 [CHIB], 117912165 [CHIB], 117913146 [CHIB], 117913326 [CHIB])
117931160 [MKK3] -> 117907093 [MPK1_2]/117913136 [MPK7_14] (phosphorylation)
117907093 [MPK1_2]/117913136 [MPK7_14] => 117910832 [PR1] group (indirect effect)
117931160 [MKK3] -> 117914887 [MPK6] (phosphorylation)
117914887 [MPK6] -| 117904756 [MYC2]/117931649 [MYC2]/117932216 [MYC2] (phosphorylation)
117904756 [MYC2]/117931649 [MYC2]/117932216 [MYC2] =| 117911907 [CHIB] group
117930125 [XRN4] -| 117912534 [EBF1_2]/117925109 [EBF1_2] (indirect effect)
117912534 [EBF1_2]/117925109 [EBF1_2] -| 117915589 [EIN3] group (ubiquitination)
117913432 [PYL] group (117913432 [PYL], 117916912 [PYL], 117919752 [PYL], 117924098 [PYL], 117927882 [PYL], 117928592 [PYL], 117930012 [PYL], 117932237 [PYL], 117933630 [PYL], 117934360 [PYL]) -| 117906669 [PP2C] group (117906669 [PP2C], 117912559 [PP2C], 117916603 [PP2C], 117922108 [PP2C], 117922524 [PP2C], 117924665 [PP2C], 117925135 [PP2C], 117925137 [PP2C], 117927888 [PP2C], 117931641 [PP2C], 117932873 [PP2C], 117934163 [PP2C])
117906669 [PP2C] group -| 117903950 [SNRK2] group (117903950 [SNRK2], 117907365 [SNRK2], 117911233 [SNRK2], 117917817 [SNRK2], 117917947 [SNRK2], 117919381 [SNRK2], 117926881 [SNRK2]) (dephosphorylation)
117903950 [SNRK2] group -> 117908123 [MAPKKK17_18] group (117908123 [MAPKKK17_18], 117923259 [MAPKKK17_18], 117926535 [MAPKKK17_18], 117927004 [MAPKKK17_18]) (indirect effect)
117908123 [MAPKKK17_18] group -> 117931160 [MKK3]
117924666 [MKK2] -> 117920499 [MPK4] group (117920499 [MPK4], 117931691 [MPK4], 117932188 [MPK4], 117914887 [MPK6]) (phosphorylation)
117904760 [CALM] group (117904760 [CALM], 117910683 [CALM], 117913318 [CALM], 117914733 [CALM], 117916378 [CALM], 117918391 [CALM], 117919980 [CALM], 117928242 [CALM], 117930015 [CALM], 117930904 [CALM]) -> 117904417 [MPK8]
117904417 [MPK8] =| 117909410 [RBOH] group (117909410 [RBOH], 117912603 [RBOH], 117924002 [RBOH], 117925274 [RBOH], 117930981 [RBOH], 117932387 [RBOH]) (indirect effect)
117909410 [RBOH] group => 117927606 [OXI1] (indirect effect)
117931160 [MKK3] -> 117904417 [MPK8] (phosphorylation)
117907575 [EPF1_2]/117909390 [EPF1_2]/117909855 [EPF1_2] -> 117913022 [ER]/117934198 [ER]
117913022 [ER]/117934198 [ER] -> 117927310 [YDA]/117932973 [YDA]
117927310 [YDA]/117932973 [YDA] -> 117922517 [MKK4_5] (phosphorylation)
117916611 [MPK3]/117914887 [MPK6] -| 117934215 [SPCH] (phosphorylation)

Genes
117921890: putative receptor-like protein kinase At3g47110 [K13420; EC 2.7.11.1]
117923626: LRR receptor-like serine/threonine-protein kinase FLS2 [K13420; EC 2.7.11.1]
117923627: LRR receptor-like serine/threonine-protein kinase FLS2 [K13420; EC 2.7.11.1]
117926290: probable LRR receptor-like serine/threonine-protein kinase At3g47570 [K13420; EC 2.7.11.1]
117926715: BRASSINOSTEROID INSENSITIVE 1-associated receptor kinase 1-like isoform X1 [K13416; EC 2.7.10.1, 2.7.11.1]
117926716: BRASSINOSTEROID INSENSITIVE 1-associated receptor kinase 1-like [K13416; EC 2.7.10.1, 2.7.11.1]
117907475: mitogen-activated protein kinase kinase kinase 1-like isoform X1 [K13414; EC 2.7.11.25]
117926342: uncharacterized protein LOC117926342 [K13414; EC 2.7.11.25]
117926587: disease resistance protein RPV1-like isoform X1 [K13414; EC 2.7.11.25]
117924666: mitogen-activated protein kinase kinase 2-like [K20603; EC 2.7.12.2]
117920499: LOW QUALITY PROTEIN: mitogen-activated protein kinase homolog MMK2-like [K20600; EC 2.7.11.24]
117931691: mitogen-activated protein kinase homolog MMK2-like [K20600; EC 2.7.11.24]
117932188: mitogen-activated protein kinase homolog MMK2-like [K20600; EC 2.7.11.24]
117906873: protein MKS1-like [K20725]
117912829: protein MKS1 [K20725]
117916126: WRKY transcription factor WRKY24-like [K13424]
117920550: probable WRKY transcription factor 26 [K13424]
117922517: mitogen-activated protein kinase kinase 5 [K13413; EC 2.7.12.2]
117916611: mitogen-activated protein kinase 3 [K20536; EC 2.7.11.24]
117914887: mitogen-activated protein kinase homolog MMK1 [K14512; EC 2.7.11.24]
117907075: transcription factor VIP1-like isoform X1 [K20557]
117907127: LOW QUALITY PROTEIN: transcription factor VIP1-like [K20557]
117910832: pathogenesis-related leaf protein 6-like [K13449]
117910916: pathogenesis-related leaf protein 4-like [K13449]
117911428: basic form of pathogenesis-related protein 1-like [K13449]
117911490: pathogenesis-related leaf protein 6-like [K13449]
117911492: basic form of pathogenesis-related protein 1-like [K13449]
117911512: pathogenesis-related protein 1C-like [K13449]
117911564: basic form of pathogenesis-related protein 1-like [K13449]
117911729: basic form of pathogenesis-related protein 1-like [K13449]
117911755: pathogenesis-related protein PRB1-2-like [K13449]
117911775: basic form of pathogenesis-related protein 1-like [K13449]
117911801: pathogenesis-related protein PRB1-2-like [K13449]
117911875: basic form of pathogenesis-related protein 1-like [K13449]
117917318: basic form of pathogenesis-related protein 1-like [K13449]
117931632: WRKY transcription factor 22-like [K13425]
117933374: WRKY transcription factor 22-like [K13425]
117928980: WRKY transcription factor 22-like isoform X1 [K13426]
117931832: 1-aminocyclopropane-1-carboxylate synthase [K20772; EC 4.4.1.14]
117932327: 1-aminocyclopropane-1-carboxylate synthase [K20772; EC 4.4.1.14]
117927606: serine/threonine-protein kinase OXI1-like [K20714; EC 2.7.11.1]
117903978: nucleoside diphosphate kinase 2, chloroplastic [K00940; EC 2.7.4.6]
117931186: nucleoside diphosphate kinase 3-like [K00940; EC 2.7.4.6]
117931569: nucleoside diphosphate kinase B [K00940; EC 2.7.4.6]
117915463: LOW QUALITY PROTEIN: mitogen-activated protein kinase kinase kinase NPK1 [K20606; EC 2.7.11.25]
117931026: mitogen-activated protein kinase kinase kinase NPK1-like isoform X1 [K20606; EC 2.7.11.25]
117931160: mitogen-activated protein kinase kinase 3-like [K20607; EC 2.7.12.2]
117907093: mitogen-activated protein kinase homolog NTF3 [K20535; EC 2.7.11.24]
117913136: mitogen-activated protein kinase 7-like [K20537; EC 2.7.11.24]
117914504: ethylene receptor 2-like [K14509; EC 2.7.13.-]
117916254: ethylene receptor 2-like [K14509; EC 2.7.13.-]
117918618: LOW QUALITY PROTEIN: probable ethylene response sensor 1 [K14509; EC 2.7.13.-]
117930275: protein EIN4 [K14509; EC 2.7.13.-]
117933641: ethylene receptor [K14509; EC 2.7.13.-]
117920326: serine/threonine-protein kinase CTR1 isoform X1 [K14510; EC 2.7.11.1]
117928105: serine/threonine-protein kinase CTR1-like isoform X1 [K14510; EC 2.7.11.1]
117912212: protein RTE1-HOMOLOG isoform X1 [K20726]
117913401: protein REVERSION-TO-ETHYLENE SENSITIVITY1 [K20726]
117913459: copper-transporting ATPase PAA2, chloroplastic [K17686; EC 7.2.2.8]
117916234: copper-transporting ATPase RAN1 isoform X1 [K17686; EC 7.2.2.8]
117916522: copper-transporting ATPase HMA4-like [K17686; EC 7.2.2.8]
117925843: copper-transporting ATPase PAA1, chloroplastic isoform X1 [K17686; EC 7.2.2.8]
117928146: probable copper-transporting ATPase HMA5 isoform X1 [K17686; EC 7.2.2.8]
117928155: probable copper-transporting ATPase HMA5 [K17686; EC 7.2.2.8]
117928469: probable copper-transporting ATPase HMA5 [K17686; EC 7.2.2.8]
117934387: mitogen-activated protein kinase kinase 9 [K20604; EC 2.7.12.2]
117915589: LOW QUALITY PROTEIN: protein ETHYLENE INSENSITIVE 3-like [K14514]
117915714: ETHYLENE INSENSITIVE 3-like 3 protein isoform X1 [K14514]
117916893: protein ETHYLENE INSENSITIVE 3-like [K14514]
117917432: putative ETHYLENE INSENSITIVE 3-like 4 protein [K14514]
117927921: ETHYLENE INSENSITIVE 3-like 1 protein [K14514]
117921128: LOW QUALITY PROTEIN: ethylene-insensitive protein 2 [K14513]
117912534: EIN3-binding F-box protein 1-like [K14515]
117925109: EIN3-binding F-box protein 1-like [K14515]
117930125: 5'-3' exoribonuclease 4 [K20553; EC 3.1.13.-]
117914841: ethylene-response factor C3 [K14516]
117917741: ethylene-response factor C3-like [K14516]
117919123: ethylene-response factor C3-like [K14516]
117919227: ethylene-response factor C3-like [K14516]
117919435: ethylene-response factor C3-like [K14516]
117931116: ethylene-response factor C3-like [K14516]
117911907: basic endochitinase [K20547; EC 3.2.1.14]
117912165: basic endochitinase-like [K20547; EC 3.2.1.14]
117913146: basic endochitinase-like [K20547; EC 3.2.1.14]
117913326: endochitinase-like [K20547; EC 3.2.1.14]
117904756: transcription factor MYC1-like [K13422]
117931649: transcription factor MYC1-like [K13422]
117932216: transcription factor MYC2-like [K13422]
117913432: abscisic acid receptor PYL2-like [K14496]
117916912: abscisic acid receptor PYL5-like [K14496]
117919752: abscisic acid receptor PYL4 [K14496]
117924098: abscisic acid receptor PYL11-like [K14496]
117927882: abscisic acid receptor PYL4-like [K14496]
117928592: abscisic acid receptor PYR1 [K14496]
117930012: abscisic acid receptor PYL6-like [K14496]
117932237: abscisic acid receptor PYL9 [K14496]
117933630: abscisic acid receptor PYL8 [K14496]
117934360: abscisic acid receptor PYL8-like [K14496]
117906669: probable protein phosphatase 2C 8 [K14497; EC 3.1.3.16]
117912559: protein phosphatase 2C 53-like [K14497; EC 3.1.3.16]
117916603: probable protein phosphatase 2C 24 [K14497; EC 3.1.3.16]
117922108: protein phosphatase 2C 16 [K14497; EC 3.1.3.16]
117922524: probable protein phosphatase 2C 6 isoform X1 [K14497; EC 3.1.3.16]
117924665: protein phosphatase 2C 77-like isoform X1 [K14497; EC 3.1.3.16]
117925135: probable protein phosphatase 2C 6 isoform X1 [K14497; EC 3.1.3.16]
117925137: histidine-containing phosphotransfer protein 4-like isoform X1 [K14497; EC 3.1.3.16]
117927888: protein phosphatase 2C 37-like [K14497; EC 3.1.3.16]
117931641: protein phosphatase 2C 51-like [K14497; EC 3.1.3.16]
117932873: protein phosphatase 2C 51-like [K14497; EC 3.1.3.16]
117934163: probable protein phosphatase 2C 75 [K14497; EC 3.1.3.16]
117903950: serine/threonine-protein kinase SAPK3-like [K14498; EC 2.7.11.1]
117907365: serine/threonine-protein kinase SAPK2 isoform X1 [K14498; EC 2.7.11.1]
117911233: serine/threonine-protein kinase SAPK10 isoform X1 [K14498; EC 2.7.11.1]
117917817: serine/threonine-protein kinase SRK2I isoform X1 [K14498; EC 2.7.11.1]
117917947: serine/threonine-protein kinase SAPK2-like isoform X1 [K14498; EC 2.7.11.1]
117919381: serine/threonine-protein kinase SRK2A-like [K14498; EC 2.7.11.1]
117926881: serine/threonine-protein kinase SRK2A [K14498; EC 2.7.11.1]
117908123: mitogen-activated protein kinase kinase kinase 18 [K20716]
117923259: mitogen-activated protein kinase kinase kinase 18-like [K20716]
117926535: mitogen-activated protein kinase kinase kinase NPK1-like [K20716]
117927004: mitogen-activated protein kinase kinase kinase 18-like [K20716]
117906841: LOW QUALITY PROTEIN: catalase isozyme 1-like [K03781; EC 1.11.1.6]
117912453: catalase isozyme 1-like [K03781; EC 1.11.1.6]
117904417: mitogen-activated protein kinase 9 isoform X1 [K20538; EC 2.7.11.24]
117904760: calmodulin [K02183]
117910683: calcium-dependent protein kinase 13-like [K02183]
117913318: 60S acidic ribosomal protein P0-like [K02183]
117914733: calcium-binding protein CP1 [K02183]
117916378: calmodulin-7 [K02183]
117918391: calmodulin-like protein 8 isoform X1 [K02183]
117919980: calmodulin-7 [K02183]
117928242: calcium-dependent protein kinase 13-like [K02183]
117930015: calcium-dependent protein kinase 13-like [K02183]
117930904: probable calcium-binding protein CML46 [K02183]
117909410: respiratory burst oxidase homolog protein C-like [K13447; EC 1.6.3.-, 1.11.1.-]
117912603: respiratory burst oxidase homolog protein D-like [K13447; EC 1.6.3.-, 1.11.1.-]
117924002: respiratory burst oxidase homolog protein D-like [K13447; EC 1.6.3.-, 1.11.1.-]
117925274: respiratory burst oxidase homolog protein E isoform X1 [K13447; EC 1.6.3.-, 1.11.1.-]
117930981: respiratory burst oxidase homolog protein B [K13447; EC 1.6.3.-, 1.11.1.-]
117932387: respiratory burst oxidase homolog protein A [K13447; EC 1.6.3.-, 1.11.1.-]
117907575: protein EPIDERMAL PATTERNING FACTOR 2-like [K20729]
117909390: protein EPIDERMAL PATTERNING FACTOR 1 [K20729]
117909855: protein EPIDERMAL PATTERNING FACTOR 2-like [K20729]
117913022: LRR receptor-like serine/threonine-protein kinase ERECTA [K20718; EC 2.7.11.1]
117934198: LRR receptor-like serine/threonine-protein kinase ERL2 isoform X1 [K20718; EC 2.7.11.1]
117927310: mitogen-activated protein kinase kinase kinase YODA [K20717; EC 2.7.11.25]
117932973: mitogen-activated protein kinase kinase kinase YODA-like isoform X1 [K20717; EC 2.7.11.25]
117934215: transcription factor SPEECHLESS [K20558]
